Menaquinone biosynthesis in Beijerinckia indica sub indica ATCC 9039

Genome GCF_000019845.1 (Alphaproteobacteria); 4 of 12 orthologous groups present.

- MenH, 2-succinyl-6-hydroxy-2,4-cyclohexadiene-1-carboxylate synthase (COG0596; EC 4.2.99.20): BIND_RS00175 (WP_012383051.1, 302 aa), BIND_RS00605 (WP_012383135.1, 380 aa), BIND_RS01395 (WP_041777871.1, 376 aa), BIND_RS01575 (WP_280110003.1, 288 aa), BIND_RS03605 (WP_012383710.1, 297 aa), BIND_RS04710 (WP_012383931.1, 255 aa), BIND_RS04930 (WP_012383972.1, 287 aa), BIND_RS06355 (WP_012384251.1, 336 aa), BIND_RS07495 (WP_012384468.1, 345 aa), BIND_RS09245 (WP_012384810.1, 285 aa), BIND_RS09470 (WP_012384853.1, 299 aa), BIND_RS09605 (WP_012384878.1, 264 aa), BIND_RS10315 (WP_012385021.1, 298 aa), BIND_RS10545 (WP_012385065.1, 297 aa), BIND_RS12955 (WP_012385519.1, 288 aa), BIND_RS14645 (WP_012385823.1, 377 aa), BIND_RS15090 (WP_012385902.1, 339 aa), BIND_RS17550 (WP_244396042.1, 279 aa)
- MenE/FadK, O-succinylbenzoic acid-CoA ligase (COG0318; EC 6.2.1.26): BIND_RS00705 (WP_012383155.1, 599 aa), BIND_RS08910 (WP_012384744.1, 554 aa), BIND_RS09585 (WP_012384875.1, 947 aa), BIND_RS17440 (WP_012386341.1, 586 aa)
- FadM, 1,4-dihydroxy-2-naphthoyl-CoA hydrolase (COG0824; EC 3.1.2.28): BIND_RS01400 (WP_012383289.1, 144 aa), BIND_RS08890 (WP_012384740.1, 172 aa), BIND_RS17670 (WP_012386382.1, 144 aa)
- MtnN, Futalosine hydrolase (COG0775; EC 3.2.2.26): BIND_RS15980 (WP_012386066.1, 221 aa)
Not found in this genome: MenF (COG1169), MenD (COG1165), MenC (COG1441), MenB (COG0447), MenA (COG1575), MqnA (COG1427), Add (COG1816), MqnD (COG2107)
